Amino acid metabolism > degradation > aromatic amino acid > aromatic-amino-acid aminotransferase
Zoysia japonica ssp. nagirizaki, MapMan bin assignment (PLAZA 5.0)

Identifier: 4.2.8.1
Parent bin: Amino acid metabolism > degradation > aromatic amino acid

Genes assigned to this bin (1):
- Zjn_sc00011.1.g06060.1.sm.mkhc
